Organism: Pseudorhizobium flavum. Proteins placed by automatic annotation (unreviewed entries).

Member: glutathione gamma-glutamate hydrolase (EC 3.4.19.13); gamma-glutamyltransferase (EC 2.3.2.2). Genes: HNQ75_001111 (A0A7W9YVG6)
  glutathione + H2O = L-cysteinylglycine + L-glutamate [RHEA:28807]
  an S-substituted glutathione + H2O = an S-substituted L-cysteinylglycine + L-glutamate [RHEA:59468]
  an N-terminal (5-L-glutamyl)-[peptide] + an alpha-amino acid = 5-L-glutamyl amino acid + an N-terminal L-alpha-aminoacyl-[peptide] [RHEA:23904]

Pathway: glutathione metabolism (sulfur metabolism) in Pseudorhizobium flavum.
